L-lysine biosynthesis via DAP pathway in Oceaniovalibus guishaninsula JLT2003

Class: Amino-acid biosynthesis. Proteins placed by automatic annotation (unreviewed entries).

Sub-pathway: (S)-tetrahydrodipicolinate from L-aspartate
Step 1 of 4: aspartate kinase (EC 2.7.2.4). Genes: OCGS_0014 (K2HE95)
  L-aspartate + ATP = 4-phospho-L-aspartate + ADP [RHEA:23776]
Step 2 of 4: aspartate-semialdehyde dehydrogenase (EC 1.2.1.11). Genes: asd (OCGS_1630, K2HMQ1)
  L-aspartate 4-semialdehyde + phosphate + NADP(+) = 4-phospho-L-aspartate + NADPH + H(+) [RHEA:24284]
Step 3 of 4: 4-hydroxy-tetrahydrodipicolinate synthase (EC 4.3.3.7). Genes: dapA (OCGS_1719, K2H9I7)
  L-aspartate 4-semialdehyde + pyruvate = (2S,4S)-4-hydroxy-2,3,4,5-tetrahydrodipicolinate + H2O + H(+) [RHEA:34171]
Step 4 of 4: 4-hydroxy-tetrahydrodipicolinate reductase (EC 1.17.1.8). Genes: dapB (OCGS_1763, K2HCA8)
  (S)-2,3,4,5-tetrahydrodipicolinate + NAD(+) + H2O = (2S,4S)-4-hydroxy-2,3,4,5-tetrahydrodipicolinate + NADH + H(+) [RHEA:35323]
  (S)-2,3,4,5-tetrahydrodipicolinate + NADP(+) + H2O = (2S,4S)-4-hydroxy-2,3,4,5-tetrahydrodipicolinate + NADPH + H(+) [RHEA:35331]

Sub-pathway: LL-2,6-diaminopimelate from (S)-tetrahydrodipicolinate (succinylase route)
Step 1 of 3: 2,3,4,5-tetrahydropyridine-2,6-dicarboxylate N-succinyltransferase (EC 2.3.1.117). Genes: dapD (OCGS_1038, K2HBY5)
  (S)-2,3,4,5-tetrahydrodipicolinate + succinyl-CoA + H2O = (S)-2-succinylamino-6-oxoheptanedioate + CoA [RHEA:17325]
Step 3 of 3: succinyl-diaminopimelate desuccinylase (EC 3.5.1.18). Genes: dapE (OCGS_1034, K2HQ90)
  N-succinyl-(2S,6S)-2,6-diaminopimelate + H2O = (2S,6S)-2,6-diaminopimelate + succinate [RHEA:22608]

Sub-pathway: DL-2,6-diaminopimelate from LL-2,6-diaminopimelate
Step 1 of 1: diaminopimelate epimerase (EC 5.1.1.7). Genes: dapF (OCGS_1706, K2I5K6)
  (2S,6S)-2,6-diaminopimelate = meso-2,6-diaminopimelate [RHEA:15393]

Sub-pathway: L-lysine from DL-2,6-diaminopimelate
Step 1 of 1: diaminopimelate decarboxylase (EC 4.1.1.20). Genes: lysA (OCGS_1649, K2H9B9)
  meso-2,6-diaminopimelate + H(+) = L-lysine + CO2 [RHEA:15101]
